# Protein modification > phosphorylation > protein kinase (BUD32)

Organism: Cenchrus purpureus
Source: MapMan bin assignment (PLAZA 5.0)

Genes assigned to this bin (3):
- GWHGAORA018021
- GWHGAORA018031
- GWHGAORA052440

Identifier: 18.4.9
Parent bin: Protein modification > phosphorylation
